# Protein homeostasis > ubiquitin-proteasome system > 26S proteasome > 20S core particle > beta-type components > component beta type-5

Organism: Quercus lobata
Source: MapMan bin assignment (PLAZA 5.0)

Genes assigned to this bin (2):
- LOC115987849 (proteasome subunit beta type-5)
- QL05p055614

Identifier: 19.2.5.1.2.5
Parent bin: Protein homeostasis > ubiquitin-proteasome system > 26S proteasome > 20S core particle > beta-type components
